L-ascorbate degradation in Jejuibacter calystegiae

Class: Cofactor degradation. Proteins placed by automatic annotation (unreviewed entries).

Sub-pathway: D-xylulose 5-phosphate from L-ascorbate
Step 4 of 4: L-ribulose-5-phosphate 4-epimerase (EC 5.1.3.4). Genes: ulaF (FEM41_17910, A0A4P8YN88)
  L-ribulose 5-phosphate = D-xylulose 5-phosphate [RHEA:22368]
